# Degradation of flavonoids - Shewanella mesophila
KEGG pathway smes00946
Organism: Shewanella mesophila (Prokaryotes > Bacteria > other Gammaproteobacteria > Shewanella)
The steps and any description are KEGG's general ones. This genome's genes are matched to them by orthology.
Only part of this genome's gene assignments is listed here.
Class: Metabolism > Biosynthesis of other secondary metabolites

[Reactions]
Daidzin => Daidzein. Daidzin + H2O <=> Daidzein + beta-D-Glucose (R13051, EC 3.2.1.21). Catalysed by beta-glucosidase: K0I73_12130, K0I73_12190; beta-glucosidase: K0I73_12140.
Genistin => Genistein. Genistin + H2O <=> Genistein + beta-D-Glucose (R13052, EC 3.2.1.21). Catalysed by beta-glucosidase: K0I73_12130, K0I73_12190; beta-glucosidase: K0I73_12140.
Isoquercitrin => Quercetin. Isoquercitrin + H2O <=> Quercetin + beta-D-Glucose (R13065, EC 3.2.1.21). Catalysed by beta-glucosidase: K0I73_12130, K0I73_12190; beta-glucosidase: K0I73_12140.
Naringenin 7-O-beta-D-glucoside => Naringenin. Naringenin 7-O-beta-D-glucoside + H2O <=> Naringenin + beta-D-Glucose (R13081, EC 3.2.1.21). Catalysed by beta-glucosidase: K0I73_12130, K0I73_12190; beta-glucosidase: K0I73_12140.
